Fatty acid degradation - Sphaerotilus sulfidivorans
KEGG pathway snn00071
Organism: Sphaerotilus sulfidivorans (Prokaryotes > Bacteria > Betaproteobacteria > Sphaerotilus)
Derived from the reference map by orthology, which does not show that the pathway is active here.
Class: Metabolism > Lipid metabolism

[beta-Oxidation (module M00087, complete in this genome)]
Step 1: Palmitoyl-CoA => trans-Hexadec-2-enoyl-CoA. Palmitoyl-CoA + FAD <=> trans-Hexadec-2-enoyl-CoA + FADH2 (R01279, EC 1.3.8.7). Catalysed by acyl-CoA dehydrogenase: EWH46_08485.
Step 2: trans-Hexadec-2-enoyl-CoA <=> (S)-3-Hydroxyhexadecanoyl-CoA. (S)-3-Hydroxyhexadecanoyl-CoA <=> trans-Hexadec-2-enoyl-CoA + H2O (R04738, EC 4.2.1.17). Catalysed by enoyl-CoA hydratase: EWH46_01130, EWH46_19535.
Step 3: (S)-3-Hydroxyhexadecanoyl-CoA <=> 3-Oxopalmitoyl-CoA. (S)-3-Hydroxyhexadecanoyl-CoA + NAD+ <=> 3-Oxopalmitoyl-CoA + NADH + H+ (R04737, EC 1.1.1.35). Catalysed by 3-hydroxyacyl-CoA dehydrogenase: EWH46_09040, EWH46_14935, EWH46_10690.
Step 4: 3-Oxopalmitoyl-CoA <=> Tetradecanoyl-CoA + Acetyl-CoA. Tetradecanoyl-CoA + Acetyl-CoA <=> CoA + 3-Oxopalmitoyl-CoA (R03991, EC 2.3.1.16). Catalysed by acetyl-CoA acyltransferase: EWH46_14940.
Step 5: Tetradecanoyl-CoA => trans-Tetradec-2-enoyl-CoA. Tetradecanoyl-CoA + FAD <=> trans-Tetradec-2-enoyl-CoA + FADH2 (R03990, EC 1.3.8.7). Catalysed by acyl-CoA dehydrogenase: EWH46_08485.
Step 6: trans-Tetradec-2-enoyl-CoA <=> (S)-3-Hydroxytetradecanoyl-CoA. (S)-3-Hydroxytetradecanoyl-CoA <=> trans-Tetradec-2-enoyl-CoA + H2O (R04740, EC 4.2.1.17). Catalysed by enoyl-CoA hydratase: EWH46_01130, EWH46_19535.
Step 7: (S)-3-Hydroxytetradecanoyl-CoA <=> 3-Oxotetradecanoyl-CoA. (S)-3-Hydroxytetradecanoyl-CoA + NAD+ <=> 3-Oxotetradecanoyl-CoA + NADH (R04739, EC 1.1.1.35). Catalysed by 3-hydroxyacyl-CoA dehydrogenase: EWH46_09040, EWH46_14935, EWH46_10690.
Step 8: 3-Oxotetradecanoyl-CoA <=> Lauroyl-CoA + Acetyl-CoA. Lauroyl-CoA + Acetyl-CoA <=> CoA + 3-Oxotetradecanoyl-CoA (R03858, EC 2.3.1.16). Catalysed by acetyl-CoA acyltransferase: EWH46_14940.
Step 9: Lauroyl-CoA => 2-trans-Dodecenoyl-CoA. Lauroyl-CoA + FAD <=> 2-trans-Dodecenoyl-CoA + FADH2 (R03857, EC 1.3.8.7). Catalysed by acyl-CoA dehydrogenase: EWH46_08485.
Step 10: 2-trans-Dodecenoyl-CoA <=> (S)-3-Hydroxydodecanoyl-CoA. (S)-3-Hydroxydodecanoyl-CoA <=> 2-trans-Dodecenoyl-CoA + H2O (R04170, EC 4.2.1.17). Catalysed by enoyl-CoA hydratase: EWH46_01130, EWH46_19535.
Step 11: (S)-3-Hydroxydodecanoyl-CoA <=> 3-Oxododecanoyl-CoA. (S)-3-Hydroxydodecanoyl-CoA + NAD+ <=> 3-Oxododecanoyl-CoA + NADH + H+ (R04741, EC 1.1.1.35). Catalysed by 3-hydroxyacyl-CoA dehydrogenase: EWH46_09040, EWH46_14935, EWH46_10690.
Step 12: 3-Oxododecanoyl-CoA <=> Decanoyl-CoA + Acetyl-CoA. Decanoyl-CoA + Acetyl-CoA <=> CoA + 3-Oxododecanoyl-CoA (R04742, EC 2.3.1.16). Catalysed by acetyl-CoA acyltransferase: EWH46_14940.
Step 13: Decanoyl-CoA => trans-Dec-2-enoyl-CoA. Decanoyl-CoA + FAD <=> trans-Dec-2-enoyl-CoA + FADH2 (R04754, EC 1.3.8.7). Catalysed by acyl-CoA dehydrogenase: EWH46_08485.
Step 14: trans-Dec-2-enoyl-CoA <=> (S)-Hydroxydecanoyl-CoA. (S)-Hydroxydecanoyl-CoA <=> trans-Dec-2-enoyl-CoA + H2O (R04744, EC 4.2.1.17). Catalysed by enoyl-CoA hydratase: EWH46_01130, EWH46_19535.
Step 15: (S)-Hydroxydecanoyl-CoA <=> 3-Oxodecanoyl-CoA. (S)-Hydroxydecanoyl-CoA + NAD+ <=> 3-Oxodecanoyl-CoA + NADH + H+ (R04743, EC 1.1.1.35). Catalysed by 3-hydroxyacyl-CoA dehydrogenase: EWH46_09040, EWH46_14935, EWH46_10690.
Step 16: 3-Oxodecanoyl-CoA <=> Octanoyl-CoA + Acetyl-CoA. Octanoyl-CoA + Acetyl-CoA <=> CoA + 3-Oxodecanoyl-CoA (R03778, EC 2.3.1.16). Catalysed by acetyl-CoA acyltransferase: EWH46_14940.
Step 17: Octanoyl-CoA => trans-Oct-2-enoyl-CoA. Octanoyl-CoA + FAD <=> trans-Oct-2-enoyl-CoA + FADH2 (R03777, EC 1.3.8.7). Catalysed by acyl-CoA dehydrogenase: EWH46_08485.
Step 18: trans-Oct-2-enoyl-CoA <=> (S)-3-Hydroxyoctanoyl-CoA. (S)-3-Hydroxyoctanoyl-CoA <=> trans-Oct-2-enoyl-CoA + H2O (R04746, EC 4.2.1.17). Catalysed by enoyl-CoA hydratase: EWH46_01130, EWH46_19535.
Step 19: (S)-3-Hydroxyoctanoyl-CoA <=> 3-Oxooctanoyl-CoA. (S)-3-Hydroxyoctanoyl-CoA + NAD+ <=> 3-Oxooctanoyl-CoA + NADH + H+ (R04745, EC 1.1.1.35). Catalysed by 3-hydroxyacyl-CoA dehydrogenase: EWH46_09040, EWH46_14935, EWH46_10690.
Step 20: 3-Oxooctanoyl-CoA <=> Hexanoyl-CoA + Acetyl-CoA. Hexanoyl-CoA + Acetyl-CoA <=> CoA + 3-Oxooctanoyl-CoA (R04747, EC 2.3.1.16). Catalysed by acetyl-CoA acyltransferase: EWH46_14940.
Step 21: Hexanoyl-CoA => trans-Hex-2-enoyl-CoA. Hexanoyl-CoA + FAD <=> trans-Hex-2-enoyl-CoA + FADH2 (R04751, EC 1.3.8.1, 1.3.8.7). Catalysed by butyryl-CoA dehydrogenase: EWH46_17945; acyl-CoA dehydrogenase: EWH46_08485.
Step 22: trans-Hex-2-enoyl-CoA <=> (S)-Hydroxyhexanoyl-CoA. (S)-Hydroxyhexanoyl-CoA <=> trans-Hex-2-enoyl-CoA + H2O (R04749, EC 4.2.1.17). Catalysed by enoyl-CoA hydratase: EWH46_01130, EWH46_19535.
Step 23: (S)-Hydroxyhexanoyl-CoA <=> 3-Oxohexanoyl-CoA. (S)-Hydroxyhexanoyl-CoA + NAD+ <=> 3-Oxohexanoyl-CoA + NADH + H+ (R04748, EC 1.1.1.35). Catalysed by 3-hydroxyacyl-CoA dehydrogenase: EWH46_09040, EWH46_14935, EWH46_10690.
Step 24: 3-Oxohexanoyl-CoA <=> Butanoyl-CoA + Acetyl-CoA. Acetyl-CoA + Butanoyl-CoA <=> CoA + 3-Oxohexanoyl-CoA (R01177, EC 2.3.1.16, 2.3.1.9). Catalysed by acetyl-CoA C-acetyltransferase: EWH46_09035, EWH46_09590, EWH46_10685, EWH46_17955, EWH46_01660; acetyl-CoA acyltransferase: EWH46_14940.
Step 25: Butanoyl-CoA => Crotonoyl-CoA. Butanoyl-CoA + FAD <=> FADH2 + Crotonoyl-CoA (R01175, EC 1.3.8.1, 1.3.8.7). Catalysed by butyryl-CoA dehydrogenase: EWH46_17945; acyl-CoA dehydrogenase: EWH46_08485.
Step 26: Crotonoyl-CoA <=> (S)-3-Hydroxybutanoyl-CoA. (S)-3-Hydroxybutanoyl-CoA <=> Crotonoyl-CoA + H2O (R03026, EC 4.2.1.17). Catalysed by enoyl-CoA hydratase: EWH46_01130, EWH46_19535.
Step 27: (S)-3-Hydroxybutanoyl-CoA <=> Acetoacetyl-CoA. (S)-3-Hydroxybutanoyl-CoA + NAD+ <=> Acetoacetyl-CoA + NADH + H+ (R01975, EC 1.1.1.35). Catalysed by 3-hydroxyacyl-CoA dehydrogenase: EWH46_09040, EWH46_14935, EWH46_10690.
Step 28: Acetoacetyl-CoA <=> Acetyl-CoA. 2 Acetyl-CoA <=> CoA + Acetoacetyl-CoA (R00238, EC 2.3.1.16, 2.3.1.9). Catalysed by acetyl-CoA C-acetyltransferase: EWH46_09035, EWH46_09590, EWH46_10685, EWH46_17955, EWH46_01660; acetyl-CoA acyltransferase: EWH46_14940.

[Further reactions]
- Hexadecanoic acid <=> Palmitoyl-CoA. ATP + Hexadecanoic acid + CoA <=> AMP + Palmitoyl-CoA + Diphosphate (R01280, EC 6.2.1.3). Catalysed by long-chain-fatty-acid---CoA ligase: EWH46_17375, EWH46_13975, EWH46_00260.
- Glutaryl-CoA => Crotonoyl-CoA. Glutaryl-CoA + FAD <=> FADH2 + Crotonoyl-CoA + CO2 (R02487, EC 1.3.8.6). Catalysed by glutaryl-CoA dehydrogenase: EWH46_05095.
- Primary alcohol <=> Aldehyde. Primary alcohol + NAD+ <=> Aldehyde + NADH + H+ (R00623, EC 1.1.1.1). Catalysed by S-(hydroxymethyl)glutathione dehydrogenase / alcohol dehydrogenase: EWH46_19225.

[Modules complete in this genome]
- beta-Oxidation, acyl-CoA synthesis (M00086)
- beta-Oxidation (M00087)
